MapMan bin: Amino acid metabolism > biosynthesis > serine family > cysteine > serine O-acetyltransferase (SAT)
Species: Zoysia japonica ssp. nagirizaki
Database: MapMan bin assignment (PLAZA 5.0)
Identifier: 4.1.4.2.1
Parent bin: Amino acid metabolism > biosynthesis > serine family > cysteine

Genes assigned to this bin (5):
Zjn_sc00027.1.g03690.1.am.mk, Zjn_sc00003.1.g09380.1.am.mk, Zjn_sc00012.1.g03210.1.am.mk, Zjn_sc00002.1.g15400.1.sm.mkhc, Zjn_sc00002.1.g11620.1.sm.mk
